Glycerolipid metabolism - Hippoglossus stenolepis (Pacific halibut)
KEGG pathway hsp00561
Organism: Hippoglossus stenolepis (Pacific halibut) (Eukaryotes > Animals > Fishes > other Teleostei)
Projected from a reference pathway through KEGG orthologs, so not all of it need apply to this organism.
Class: Metabolism > Lipid metabolism

Triacylglycerol biosynthesis (module M00089, complete in this genome)
Step 1: sn-Glycerol 3-phosphate => 1-Acyl-sn-glycerol 3-phosphate. sn-Glycerol 3-phosphate + Acyl-CoA <=> 1-Acyl-sn-glycerol 3-phosphate + CoA (R00851, EC 2.3.1.15). Catalysed by glycerol-3-phosphate O-acyltransferase 1/2: gpam (118100293), gpat2 (118115227); glycerol-3-phosphate O-acyltransferase 3/4: 118098023, 118115052, agpat9l (118115502), gpat3 (118125884).
Step 2: 1-Acyl-sn-glycerol 3-phosphate => Phosphatidate. Phosphatidate + CoA <=> 1-Acyl-sn-glycerol 3-phosphate + Acyl-CoA (R02241, EC 2.3.1.51). Catalysed by lysophosphatidate acyltransferase: agpat2 (118125588); lysocardiolipin and lysophospholipid acyltransferase: lclat1 (118116180); lysophospholipid acyltransferase 1/2: mboat2b (118104033), mboat1 (118114361), mboat2a (118116598); lysophosphatidic acid acyltransferase / lysophosphatidylinositol acyltransferase: agpat4 (118119459), agpat3 (118119792); lysophosphatidiate acyltransferase: agpat5 (118119318).
Step 3: Phosphatidate => 1,2-Diacyl-sn-glycerol. Phosphatidate + H2O <=> 1,2-Diacyl-sn-glycerol + Orthophosphate (R02239, EC 3.1.3.4). Catalysed by phospholipid phosphatase: plpp1a (118098168), 118114499, 118116484, 118117817, 118118054, plpp3 (118120710), plpp2b (118120951), ppap2d (118123458); phosphatidate phosphatase LPIN: 118098500, 118099347, 118103327, lpin1a (118105085), lpin2 (118117500); diacylglycerol diphosphate phosphatase / phosphatidate phosphatase: plpp5 (118115400), plpp4 (118118567).
Step 4: 1,2-Diacyl-sn-glycerol => Triacylglycerol. Triacylglycerol + CoA <=> 1,2-Diacyl-sn-glycerol + Acyl-CoA (R02251, EC 2.3.1.20). Catalysed by diacylglycerol O-acyltransferase 1: dgat1b (118114155), dgat1a (118124390); diacylglycerol O-acyltransferase 2: mogat3b (118122023), 118122513, dgat2 (118122590).

Acylglycerol degradation (module M00098, complete in this genome)
Step 1: Triacylglycerol => 1,2-Diacyl-sn-glycerol. Triacylglycerol + H2O <=> 1,2-Diacyl-sn-glycerol + Fatty acid (R02250, EC 3.1.1.3). Catalysed by bile salt-stimulated lipase: 118114697, cel.2 (118125792), 118125836, 118126035; patatin-like phospholipase domain-containing protein 3: pnpla3 (118101290); pancreatic lipase-related protein 1: 118119128; patatin-like phospholipase domain-containing protein 2: 118109338, pnpla2 (118109375), pnpla1 (118110631); hepatic triacylglycerol lipase: lipca (118106033); endothelial lipase: lipg (118115309).
Step 2: 1,2-Diacyl-sn-glycerol => 1-Acylglycerol. 1,2-Diacyl-sn-glycerol + H2O <=> 1-Acylglycerol + Fatty acid (R02687, EC 3.1.1.3). Catalysed by bile salt-stimulated lipase: 118114697, cel.2, 118125836, 118126035; patatin-like phospholipase domain-containing protein 3: pnpla3; pancreatic lipase-related protein 1: 118119128; patatin-like phospholipase domain-containing protein 2: 118109338, pnpla2, pnpla1; hepatic triacylglycerol lipase: lipca; endothelial lipase: lipg.
Step 3: 1-Acylglycerol => Glycerol. 1-Acylglycerol + H2O <=> Glycerol + Fatty acid (R01351, EC 3.1.1.23). Catalysed by acylglycerol lipase: mgll (118110772); abhydrolase domain-containing protein 16A: abhd16a (118113193).

Further reactions
Glycerol => sn-Glycerol 3-phosphate. ATP + Glycerol <=> ADP + sn-Glycerol 3-phosphate (R00847, EC 2.7.1.30). Catalysed by glycerol kinase: gk (118103446), 118119976.
1-Acylglycerol => 1-Acyl-sn-glycerol 3-phosphate. ATP + 1-Acylglycerol <=> ADP + 1-Acyl-sn-glycerol 3-phosphate (R02757, EC 2.7.1.94). Catalysed by acylglycerol kinase: agk (118109221).
1-Acylglycerol => 1,2-Diacyl-sn-glycerol. Acyl-CoA + 1-Acylglycerol <=> CoA + 1,2-Diacyl-sn-glycerol (R03755, EC 2.3.1.22). Catalysed by 2-acylglycerol O-acyltransferase 2: 118102672, mogat2 (118122621); DGAT1/2-independent enzyme synthesizing storage lipids: tmem68 (118117734).
1,2-Diacyl-sn-glycerol => Phosphatidate. ATP + 1,2-Diacyl-sn-glycerol <=> ADP + Phosphatidate (R02240, EC 2.7.1.107). Catalysed by diacylglycerol kinase (ATP): dgki (118101292), si:dkey-172j4.3 (118102730), 118103520, dgkab (118105428), 118105981, dgkzb (118110189), dgkaa (118110784), 118112603, dgkb (118114262), dgkh (118119850), dgke (118120059), dgkg (118120229).
Digalactosyl-diacylglycerol => 1,2-Diacyl-3-beta-D-galactosyl-sn-glycerol. Digalactosyl-diacylglycerol + H2O <=> 1,2-Diacyl-3-beta-D-galactosyl-sn-glycerol + D-Galactose (R04470, EC 3.2.1.22). Catalysed by alpha-galactosidase: gla (118112326).
Triacylglycerol => Fatty acid + 1,2-Diacyl-sn-glycerol. Glycerol + Fatty acid <=> Triacylglycerol (R01350, EC 3.1.1.34). Catalysed by lipoprotein lipase: lpla (118121010), lpl2a (118121083).
1-Acylglycerol => 1,2-Diacyl-sn-glycerol. 2,3-Dehydroacyl-CoA + 1-Acylglycerol <=> CoA + 1,2-Diacyl-sn-glycerol (R03756, EC 2.3.1.22). Catalysed by 2-acylglycerol O-acyltransferase 2: 118102672, mogat2; DGAT1/2-independent enzyme synthesizing storage lipids: tmem68.
Glycerone => Glycerone phosphate. ATP + Glycerone <=> ADP + Glycerone phosphate (R01011, EC 2.7.1.29). Catalysed by triose/dihydroxyacetone kinase / FAD-AMP lyase (cyclizing): tkfc (118102401).
Glycerol <=> D-Glyceraldehyde. Glycerol + NAD+ <=> D-Glyceraldehyde + NADH + H+ (R01036, EC 1.1.1.21). Catalysed by aldehyde reductase: 118101482.
D-Glyceraldehyde <=> D-Glycerate. D-Glyceraldehyde + NAD+ + H2O <=> D-Glycerate + NADH + H+ (R01752, EC 1.2.1.3). Catalysed by aldehyde dehydrogenase (NAD+): 118105798, 118105799, 118114239, aldh3a2b (118122599), aldh16a1 (118123683); aldehyde dehydrogenase family 9 member A1: aldh9a1b (118117824), aldh9a1a.1 (118121327); aldehyde dehydrogenase family 7 member A1: aldh7a1 (118120794).
D-Glycerate => 2-Phospho-D-glycerate. D-Glycerate + ATP <=> 2-Phospho-D-glycerate + ADP (R08572, EC 2.7.1.165). Catalysed by glycerate 2-kinase: glyctk (118105432).
Glycerol <=> D-Glyceraldehyde. Glycerol + NADP+ <=> D-Glyceraldehyde + NADPH + H+ (R01041, EC 1.1.1.2, 1.1.1.21). Catalysed by alcohol dehydrogenase (NADP+): akr1a1a (118115081), akr1a1b (118121428); aldehyde reductase: 118101482.

Modules complete in this genome
Acylglycerol degradation (M00098)
Triacylglycerol biosynthesis (M00089)
